A KEGG organism pathway
Organism: Tinamus guttatus (white-throated tinamou) (Eukaryotes > Animals > Birds > Palaeognathae)
Derived from the reference map by orthology, which does not show that the pathway is active here.
Only part of this genome's gene assignments is listed here.

[Interactions and regulation (reference wiring, genes placed by orthology)]
* RPTOR binds MTOR.
* MTOR binds MLST8.
* The complex of RPTOR + MTOR + MLST8 inhibits the complex of ULK2 + ATG13 + ATG101 by phosphorylation.
* The complex of RPTOR + MTOR + MLST8 activates IGBP1.
* IGBP1 activates PPP2CB/PPP2CA.
* PPP2CB/PPP2CA inhibits the complex of ULK2 + ATG13 + ATG101 by dephosphorylation.
* ULK2 activates ATG13.
* ATG13 binds ATG101.
* PIK3C3 activates 1-Phosphatidyl-D-myo-inositol by phosphorylation.
* ATG16L1 binds ATG5.
* The complex of ATG16L1 + ATG5 indirectly activates GABARAPL2/GABARAPL1.
* The complex of ATG16L1 + ATG5 activates ATG3.
* ATG3 activates GABARAPL2/GABARAPL1.
* ATG4A/ATG4C/ATG4B activates GABARAPL2/GABARAPL1.
* ATG4A/ATG4C/ATG4B inhibits the complex of GABARAPL2/GABARAPL1 + Phosphatidylethanolamine.
* ATG7 activates GABARAPL2/GABARAPL1.

[Genes]
* PIK3C3 (104578209): phosphatidylinositol 3-kinase catalytic subunit type 3 [K00914; EC 2.7.1.137]
* PPP2CB (104564792): serine/threonine-protein phosphatase 2A catalytic subunit beta isoform [K04382; EC 3.1.3.16]
* PPP2CA (104572833): serine/threonine-protein phosphatase 2A catalytic subunit alpha isoform [K04382; EC 3.1.3.16]
* MTOR (104568505): serine/threonine-protein kinase mTOR [K07203; EC 2.7.11.1]
* RPTOR (104577654): regulatory associated protein of mTOR [K07204]
* MLST8 (104580500): target of rapamycin complex subunit LST8 [K08266]
* ULK2 (104566358): serine/threonine-protein kinase ULK2 [K08269; EC 2.7.11.1]
* ATG13 (104578856): autophagy-related protein 13 [K08331]
* PIK3R4 (104575581): LOW QUALITY PROTEIN: phosphoinositide 3-kinase regulatory subunit 4 [K08333; EC 2.7.11.1]
* BECN1 (104578642): beclin [K08334]
* ATG7 (104570317): ubiquitin-like modifier-activating enzyme ATG7 [K08337]
* ATG5 (104570059): autophagy-related protein 5 [K08339]
* GABARAPL2 (104569740): GABA(A) receptor-associated protein [K08341]
* GABARAPL1 (104573560): GABA(A) receptor-associated protein [K08341]
* ATG4A (104565968): cysteine protease ATG4A [K08342; EC 3.4.22.-]
* ATG4C (104573155): cysteine protease ATG4C [K08342; EC 3.4.22.-]
* ATG4B (104577264): cysteine protease ATG4B [K08342; EC 3.4.22.-]
* ATG3 (104565693): ubiquitin-like-conjugating enzyme ATG3 [K08343]
* IGBP1 (104571433): immunoglobulin-binding protein 1 [K17606]
* ATG10 (104566424): ubiquitin-like-conjugating enzyme ATG10 [K17888]
* ATG16L1 (104573551): autophagy-related protein 16-1 [K17890]
* ATG2B (104568009): autophagy-related protein 2 [K17906]
* ATG9A (104568432): autophagy-related protein 9 [K17907]
* WIPI1 (104565220): autophagy-related protein 18 [K17908]
* WIPI2 (104573924): autophagy-related protein 18 [K17908]
* ATG101 (104572347): autophagy-related protein 101 [K19730]

The pathway described above: Autophagy - other - Tinamus guttatus (white-throated tinamou)
KEGG pathway tgt04136
Class: Cellular Processes > Transport and catabolism

Autophagy is a degradative pathway for the removal of cytoplasmic materials in eukaryotic cells, and is characterized by the formation of a double-membrane structure called the autophagosome, either in a housekeeping capacity or during stress and senescence. The process of autophagy could be divided into several stages: induction, vesicle nucleation, elongation and closure, and fusion and digestion. Most essential autophagic machineries are conserved throughout eukaryotes (see map04140 for animals and map04138 for fungi). This map is for other eukaryotes including plants and protists, where autophagy related genes (ATGs) play similar roles in the life cycle. However, autophagy has been relatively less studied in lower eukaryotes.
